Pathway: Toluene degradation - Marinobacter alkaliphilus
KEGG pathway mall00623
Organism: Marinobacter alkaliphilus (Prokaryotes > Bacteria > other Gammaproteobacteria > Marinobacter)
Derived from the reference map by orthology, which does not show that the pathway is active here.
Class: Metabolism > Xenobiotics biodegradation and metabolism

Reactions:
Toluene => o-Cresol. Toluene + Oxygen + NADH + H+ <=> o-Cresol + NAD+ + H2O (R03560, EC 1.14.13.243). Catalysed by phenol/toluene 2-monooxygenase (NADH) P3/A3: PBN92_01635; phenol/toluene 2-monooxygenase (NADH) P1/A1: PBN92_01625; phenol/toluene 2-monooxygenase (NADH) P2/A2: PBN92_01630; phenol/toluene 2-monooxygenase (NADH) P4/A4: PBN92_01640; phenol/toluene 2-monooxygenase (NADH) P5/A5: PBN92_01645; phenol/toluene 2-monooxygenase (NADH) P0/A0: PBN92_01620.
o-Cresol => 2,3-Dihydroxytoluene. o-Cresol + Oxygen + NADH + H+ <=> 2,3-Dihydroxytoluene + NAD+ + H2O (R03608, EC 1.14.13.243). Catalysed by phenol/toluene 2-monooxygenase (NADH) P3/A3: PBN92_01635; phenol/toluene 2-monooxygenase (NADH) P1/A1: PBN92_01625; phenol/toluene 2-monooxygenase (NADH) P2/A2: PBN92_01630; phenol/toluene 2-monooxygenase (NADH) P4/A4: PBN92_01640; phenol/toluene 2-monooxygenase (NADH) P5/A5: PBN92_01645; phenol/toluene 2-monooxygenase (NADH) P0/A0: PBN92_01620.
